Dnajc5b
Organism: Mus musculus (translated from human by orthology)
Evidence: text mining, prediction, high-throughput screens or automatic expansion of pathway diagrams; not curated as such by hand
Identifier: Q9CQ94
Protein name: DnaJ homolog subfamily C member 5B

Text-mined or predicted regulation:
Transcription factors without a cited paper, each regulates transcription of Dnajc5b: Cebpa [HOCOMOCO, PAZAR, DoRothEA confidence C]; Ctcf, E2f1, Egr1, Ets1, Hnf4a, Runx1, Stat1, Tal1, Tfap2c, Tp53, Vdr [PAZAR, DoRothEA confidence D]; Ep300 [ENCODE-proximal]; Esr1, Gata3 [ENCODE-proximal, PAZAR, ReMap, DoRothEA confidence B]; Esrra [JASPAR, ReMap, DoRothEA confidence C]; Fos [PAZAR, ReMap, DoRothEA confidence B]; Foxa1 [ENCODE-proximal, PAZAR, DoRothEA confidence D]; Foxp1, Hoxa9, Lyl1, Nr5a2, Pgr, Tcf7l2, Zfp217 [ReMap, DoRothEA confidence D]; Nr3c1 [ENCODE-proximal, ReMap, DoRothEA confidence D]